# Photosynthesis > photophosphorylation > photosystem II > photosynthetic acclimation > regulatory phosphorylation > protein kinase (STN8)

Organism: Marchantia polymorpha
Source: MapMan bin assignment (PLAZA 5.0)

Genes assigned to this bin (1):
- Mapoly0111s0018

Identifier: 1.1.1.5.1.2
Parent bin: Photosynthesis > photophosphorylation > photosystem II > photosynthetic acclimation > regulatory phosphorylation
